Organism: Camelina sativa

Inferred computationally, by protein orthology, from the curated rice pathway; names of forms and residue numbers follow that pathway's proteins.

Steps, following the curated links (steps without a link are placed after those that make their inputs):

(1) NADPH + L-Lys + alpha-ketoglutarate-----> SACN + H2O + NADP+
Inputs: 2OG [mitochondrial matrix] + L-Lys [mitochondrial matrix] + NADPH [mitochondrial matrix]
Outputs: H2O + NADP+ [mitochondrial matrix] + SACN [mitochondrial matrix]
Catalysed by: Homologues of LKR/SDH [mitochondrion], saccharopine dehydrogenase (NADP+, L-lysine-forming) activity (EC 1.5.1.8)
Where:
  2OG = 2-oxoglutarate(2-)
  L-Lys = L-lysinium(1+)
  SACN = L-saccharopinate(1-)
  Homologues of LKR/SDH = any of LOC104721500, LOC104729943, LOC104716844

(2) Saccharopine ---> 2-aminoadipate-6-semialdehyde
Inputs: H2O + SACN [plastid] + NAD+ [plastid stroma]
Outputs: 2-aminoadipate-6-semialdehyde [plastid] + L-Glu [plastid stroma] + NADH [plastid stroma]
Catalysed by: Homologues of SDH [plastid], saccharopine dehydrogenase (NAD+, L-glutamate-forming) activity (EC 1.5.1.9)
Where:
  2-aminoadipate-6-semialdehyde = allysine
  L-Glu = L-glutamate(1-)
  Homologues of SDH = any of LOC104758354, Csa03g056450, Csa14g058780

(3) 2-aminoadipate-6-semialdehyde + NAD + H2O ---> alpha-aminoadipate + NADH
Inputs: H2O + 2-aminoadipate-6-semialdehyde [mitochondrial matrix] + NAD+ [mitochondrial matrix]
Outputs: alpha-aminoadipate [mitochondrial matrix] + NADH [mitochondrial matrix]
Catalysed by: Homologues of aminoadipate semialdehyde dehydrogenase [mitochondrial matrix], L-aminoadipate-semialdehyde dehydrogenase [NAD(P)+] activity (EC 1.2.1.31)
Where:
  alpha-aminoadipate = 2-aminoadipic acid
  Homologues of aminoadipate semialdehyde dehydrogenase = any of LOC104758760, LOC104778346, LOC104742930

(4) 2-ketoadipate + lipoamide ---> S-glutaryldihydroliopamide + CO2
Inputs: 2-OA + LIPAM
Outputs: S-glutaryldihydrolipoamide + CO2
Takes place in: mitochondrial matrix
Catalysed by: Homologues of 2-oxoglutarate dehydrogenase E1 component, oxoglutarate dehydrogenase (succinyl-transferring) activity (EC 1.2.4.2)
Where:
  2-OA = 2-oxoadipate(2-)
  LIPAM = lipoamide
  S-glutaryldihydrolipoamide = S(8)-glutaryldihydrolipoamide
  Homologues of 2-oxoglutarate dehydrogenase E1 component = any of LOC104712173, LOC104781423, Csa02g074810, LOC104791830, LOC104762761, Csa11g103000
Leads to: step 5

(5) S-glutaryldihydrolipoamide + succinyl-CoA ----> Glutaryl-CoA + S-succinyldihydrolipoamide
Inputs: S-glutaryldihydrolipoamide + SUCC-CoA
Outputs: S-succinyldihydrolipoamide + GL-CoA
Takes place in: mitochondrial matrix
Catalysed by: Homologues of 2-oxoglutarate dehydrogenase E2 component, dihydrolipoyllysine-residue succinyltransferase activity (EC 2.3.1.61)
Where:
  SUCC-CoA = succinyl-CoA(5-)
  S-succinyldihydrolipoamide = S(8)-succinyldihydrolipoamide
  GL-CoA = glutaryl-CoA(5-)
  Homologues of 2-oxoglutarate dehydrogenase E2 component = any of Csa18g026390, LOC104731352, LOC104726040

Participating genes (18): Csa02g074810, Csa03g056450, Csa11g103000, Csa14g058780, Csa18g026390, LOC104712173, LOC104716844, LOC104721500, LOC104726040, LOC104729943, LOC104731352, LOC104742930, LOC104758354, LOC104758760, LOC104762761, LOC104778346, LOC104781423, LOC104791830

These steps make up the pathway: Lysine degradation II
Plant Reactome R-CST-1119365

Parent pathway: Amino acid catabolism